Molybdopterin biosynthesis in Desulfobulbus oligotrophicus

Class: Cofactor biosynthesis. Proteins placed by automatic annotation (unreviewed entries).

Member: molybdopterin synthase (EC 2.8.1.12). Genes: HP555_06590 (A0A7T6AQI0)
  2 [molybdopterin-synthase sulfur-carrier protein]-C-terminal-Gly-aminoethanethioate + cyclic pyranopterin phosphate + H2O = molybdopterin + 2 [molybdopterin-synthase sulfur-carrier protein]-C-terminal Gly-Gly + 2 H(+) [RHEA:26333]
Member: molybdopterin adenylyltransferase (EC 2.7.7.75). Genes: HP555_12655 (A0A7T5VEX6)
  molybdopterin + ATP + H(+) = adenylyl-molybdopterin + diphosphate [RHEA:31331]
Member: GTP 3',8-cyclase (EC 4.1.99.22). Genes: moaA (HP555_12755, A0A7T5VF01)
  GTP + AH2 + S-adenosyl-L-methionine = (8S)-3',8-cyclo-7,8-dihydroguanosine 5'-triphosphate + 5'-deoxyadenosine + L-methionine + A + H(+) [RHEA:49576]
Member: cyclic pyranopterin monophosphate synthase (EC 4.6.1.17). Genes: moaC (HP555_08665, A0A7T5VDT9)
  (8S)-3',8-cyclo-7,8-dihydroguanosine 5'-triphosphate = cyclic pyranopterin phosphate + diphosphate [RHEA:49580]
Other members. Genes: HP555_03855 (A0A7T6AQ35)
